L-isoleucine degradation I in Oribacterium sp. NK2B42
Subsystem of Oribacterium_sp._NK2B42_[OrispNK2B42_FD]-draft (thh32/MiMiC2), a genome-scale metabolic model of Oribacterium sp. NK2B42. It holds 18 reactions and 2 genes.

1. acetyl-CoA C-acyltransferase, putative / 3-ketoacyl-CoA thiolase, putative (rxn03288_c0), EC 2.3.1.16
   CoA + 3alpha,7alpha-Dihydroxy-5beta-24-oxocholestanoyl-CoA → Propionyl-CoA + Chenodeoxyglycocholoyl-CoA  (cytosol)
   Genes: scaffold00035_1655_468

2. acetyl-CoA:propanoyl-CoA 2-C-acetyltransferase (rxn00676_c0), EC 2.3.1.16
   Acetyl-CoA + Propionyl-CoA ⇌ CoA + 2-Methylacetoacetyl-CoA  (cytosol)
   Genes: scaffold00035_1655_468

3. rxn03796 (rxn03796_c0), EC 2.3.1.16
   CoA + Benzoyl acetyl-CoA ⇌ H+ + Acetyl-CoA + Benzoyl-CoA  (cytosol)
   Genes: scaffold00035_1655_468

4. butanoyl-CoA:acetyl-CoA C-butanoyltransferase (rxn00874_c0), EC 2.3.1.16
   Acetyl-CoA + Butyryl-CoA ⇌ CoA + 3-Oxohexanoyl-CoA  (cytosol)
   Genes: scaffold00035_1655_498

5. Octanoyl-CoA:acetyl-CoA C-acyltransferase (rxn02680_c0), EC 2.3.1.16
   Acetyl-CoA + Octanoyl-CoA ⇌ CoA + 3-Oxodecanoyl-CoA  (cytosol)
   Genes: scaffold00035_1655_468

6. myristoyl-CoA:acetylCoA C-myristoyltransferase (rxn02804_c0), EC 2.3.1.16
   Acetyl-CoA + Myristoyl-CoA ⇌ CoA + 3-Oxopalmitoyl-CoA  (cytosol)
   Genes: scaffold00035_1655_468

7. Decanoyl-CoA:acetyl-CoA C-acyltransferase (rxn03243_c0), EC 2.3.1.16
   Acetyl-CoA + Decanoyl-CoA ⇌ CoA + 3-Oxododecanoyl-CoA  (cytosol)
   Genes: scaffold00035_1655_468

8. Hexanoyl-CoA:acetyl-CoA C-acyltransferase (rxn03248_c0), EC 2.3.1.16
   Acetyl-CoA + Hexanoyl-CoA ⇌ CoA + 3-Oxooctanoyl-CoA  (cytosol)
   Genes: scaffold00035_1655_468

9. Acyl-CoA:acetyl-CoA C-acyltransferase (rxn05831_c0), EC 2.3.1.16
   Acetyl-CoA + Acyl-CoA ⇌ CoA + 3-Oxoacyl-CoA  (cytosol)
   Genes: scaffold00035_1655_468

10. Lauroyl-CoA:acetyl-CoA C-acyltransferase (rxn06510_c0), EC 2.3.1.16
   Acetyl-CoA + Lauroyl-CoA ⇌ CoA + 3-Oxotetradecanoyl-CoA  (cytosol)
   Genes: scaffold00035_1655_468

11. rxn07681 (rxn07681_c0), EC 2.3.1.16
   Acetyl-CoA + OPC6-CoA ⇌ CoA + 3-Oxo-OPC8-CoA  (cytosol)
   Genes: scaffold00035_1655_468

12. rxn07685 (rxn07685_c0), EC 2.3.1.16
   Acetyl-CoA + OPC4-CoA ⇌ CoA + 3-Oxo-OPC6-CoA  (cytosol)
   Genes: scaffold00035_1655_468

13. rxn07689 (rxn07689_c0), EC 2.3.1.16
   Acetyl-CoA + (+)-7-Isojasmonic acid CoA ⇌ CoA + 3-Oxo-OPC4-CoA  (cytosol)
   Genes: scaffold00035_1655_468

14. rxn07727 (rxn07727_c0), EC 2.3.1.16
   Acetyl-CoA + (4Z,7Z,10Z,13Z,16Z,19Z)-Docosahexaenoyl-CoA ⇌ CoA + (6Z,9Z,12Z,15Z,18Z,21Z)-3-Oxotetracosahexa-6,9,12,15,18,21-enoyl-CoA  (cytosol)
   Genes: scaffold00035_1655_468

15. rxn07743 (rxn07743_c0), EC 2.3.1.16
   Acetyl-CoA + (4Z,7Z,10Z,13Z,16Z)-Docosapentaenoyl-CoA ⇌ CoA + (6Z,9Z,12Z,15Z,18Z)-3-Oxotetracosapenta-6,9,12,15,18-enoyl-CoA  (cytosol)
   Genes: scaffold00035_1655_468

16. 7-methyl-3-oxo-6-octenoyl-CoA:acetyl-CoA C-acyltransferase (rxn07880_c0), EC 2.3.1.16
   CoA + 7-Methyl-3-oxo-6-octenoyl-CoA ⇌ Acetyl-CoA + 5-Methylhex-4-enoyl-CoA  (cytosol)
   Genes: scaffold00035_1655_468

17. 3-methylcrotonyl-CoA:acetyl-CoA C-acyltransferase (rxn07884_c0), EC 2.3.1.16
   CoA + 5-Methyl-3-oxo-4-hexenoyl-CoA ⇌ H+ + Acetyl-CoA + Dimethylacryloyl-CoA  (cytosol)
   Genes: scaffold00035_1655_468

18. 3-ketoacyl-CoA thiolase (rxn08767_c0), EC 2.3.1.16
   CoA + 3-Oxostearoyl-CoA → H+ + Acetyl-CoA + Palmitoyl-CoA  (cytosol)
   Genes: scaffold00035_1655_468

Genes: scaffold00035_1655_468, scaffold00035_1655_498